Hyaluronan biosynthesis in Penelope pileata

Class: Glycan biosynthesis. Proteins placed by automatic annotation (unreviewed entries).

Member: hyaluronan synthase (EC 2.4.1.212). Genes: Has2 (PENPIL_R07837, A0A851NB29)
  [hyaluronan](n) + UDP-N-acetyl-alpha-D-glucosamine = N-acetyl-beta-D-glucosaminyl-(1->4)-[hyaluronan](n) + UDP + H(+) [RHEA:20465]
  N-acetyl-beta-D-glucosaminyl-(1->4)-[hyaluronan](n) + UDP-alpha-D-glucuronate = [hyaluronan](n+1) + UDP + H(+) [RHEA:12528]
